Lysine biosynthesis in Gardnerella lacydonensis
Subsystem of 698956.3 (emmamglass/Gardnerella_Pangenome), a genome-scale metabolic model of Gardnerella lacydonensis. It holds 3 reactions and 5 genes.
The model file names no subsystems; reactions are grouped by the subsystem or pathway that their identifiers have in BiGG, VMH, KEGG or MetaCyc, so a group may be only a fragment of its pathway.
Gene identifiers with a prefix, such as sanw:G7063_06460, appear to be sequence matches in KEGG and can belong to other species.

- meso-2,6-Diaminopimelate + UDP-N-acetylmuramoyl-L-alanyl-D-glutamate + ATP → UDP-N-acetylmuramoyl-L-alanyl-D-gamma-glutamyl-meso-2-6-diaminopimelate + ADP + Phosphate + H+ in the cytosol. Udp-N-Acetylmuramoyl-L-Alanyl-D-Glutamate:(L)-Meso-2,6-Diaminoheptanedioate Gamma-Ligase (Adp-Forming) (EC 6.3.2.13), encoded by sanw:G7063_06460 or bad:BAD_1085.
- Ala-Ala + ATP + UDP-N-acetylmuramoyl-L-alanyl-D-gamma-glutamyl-meso-2-6-diaminopimelate ⇌ UDP-N-acetylmuramoyl-L-alanyl-D-glutamyl-6-carboxy-L-lysyl-D-alanyl- D-alanine + ADP + Phosphate + H+ in the cytosol. UDP-N-acetylmuramoyl-L-alanyl-D-glutamyl-meso-2,6-diaminopimeloyl-D-alanyl-D-alanine synthetase (EC 6.3.2.10, 6.3.2.15), encoded by slac:SKTS_14590 or gvg:HMPREF0421_20470.
- N-Succinyl-L-2,6-diaminopimelate + H2O ⇌ Succinate + LL-2,6-Diaminopimelate in the cytosol. N-Succinyl-LL-2,6-diaminoheptanedioate amidohydrolase (EC 3.5.1.18), encoded by sgo:SGO_0459.

Genes: sanw:G7063_06460, bad:BAD_1085, sgo:SGO_0459, slac:SKTS_14590, gvg:HMPREF0421_20470